# Homologous recombination - Vibrio campbellii ATCC BAA-1116
KEGG pathway vha03440
Organism: Vibrio campbellii ATCC BAA-1116 (Prokaryotes > Bacteria > other Gammaproteobacteria > Vibrio)
Derived from the reference map by orthology, which does not show that the pathway is active here.
Class: Genetic Information Processing > Replication and repair

Homologous recombination (HR) is essential for the accurate repair of DNA double-strand breaks (DSBs), potentially lethal lesions. HR takes place in the late S-G2 phase of the cell cycle and involves the generation of a single-stranded region of DNA, followed by strand invasion, formation of a Holliday junction, DNA synthesis using the intact strand as a template, branch migration and resolution. It is investigated that RecA/Rad51 family proteins play a central role. The breast cancer susceptibility protein Brca2 and the RecQ helicase BLM (Bloom syndrome mutated) are tumor suppressors that maintain genome integrity, at least in part, through HR.

Genes:
* VIBHAR_00958: hypothetical protein [K07462; EC 3.1.-.-]
* VIBHAR_03705: hypothetical protein [K03111]
* VIBHAR_00444: hypothetical protein [K03629]
* VIBHAR_03534: hypothetical protein [K03584]
* VIBHAR_03085: hypothetical protein [K06187]
* VIBHAR_03513: hypothetical protein [K03553]
* VIBHAR_00572: hypothetical protein [K02335; EC 2.7.7.7]
* VIBHAR_01600: hypothetical protein [K03550]
* VIBHAR_01601: hypothetical protein [K03551; EC 5.6.2.4]
* VIBHAR_01598: hypothetical protein [K01159; EC 3.1.21.10]
* VIBHAR_00625: hypothetical protein [K03655; EC 5.6.2.4]
* VIBHAR_03301: hypothetical protein [K03582; EC 3.1.11.5]
* VIBHAR_03302: hypothetical protein [K03583; EC 3.1.11.5]
* VIBHAR_03300: hypothetical protein [K03581; EC 3.1.11.5]
* VIBHAR_03222: hypothetical protein [K02337; EC 2.7.7.7]
* VIBHAR_00443: hypothetical protein [K02338; EC 2.7.7.7]
* VIBHAR_03087: hypothetical protein [K02343; EC 2.7.7.7]
* VIBHAR_01220: hypothetical protein [K02340; EC 2.7.7.7]
* VIBHAR_02902: hypothetical protein [K02341; EC 2.7.7.7]
* VIBHAR_00168: hypothetical protein [K02342; EC 2.7.7.7]
* VIBHAR_01887: hypothetical protein [K02342; EC 2.7.7.7]
* VIBHAR_02308: hypothetical protein [K02342; EC 2.7.7.7]
* VIBHAR_02456: hypothetical protein [K02342; EC 2.7.7.7]
* VIBHAR_02830: hypothetical protein [K02342; EC 2.7.7.7]
* VIBHAR_03210: hypothetical protein [K02342; EC 2.7.7.7]
* VIBHAR_03636: hypothetical protein [K02339; EC 2.7.7.7]
* VIBHAR_03383: hypothetical protein [K02344; EC 2.7.7.7]
* VIBHAR_00727: hypothetical protein [K04066; EC 5.6.2.4]
* VIBHAR_00022: hypothetical protein [K02686]
* VIBHAR_01555: hypothetical protein [K04067]
